MapMan bin: Protein modification > lipidation > glycophosphatidylinositol (GPI) anchor addition > GPI pre-assembly > GPI N-acetylglucosamine transferase complex > component PIG-Q
Species: Gossypium hirsutum
Database: MapMan bin assignment (PLAZA 5.0)
Identifier: 18.3.4.1.1.5
Parent bin: Protein modification > lipidation > glycophosphatidylinositol (GPI) anchor addition > GPI pre-assembly > GPI N-acetylglucosamine transferase complex

Genes assigned to this bin (2):
- Gohir.D09G195600
- Gohir.A09G201700
